Pathway: One carbon pool by folate - Flavisolibacter ginsenosidimutans
KEGG pathway fgg00670
Organism: Flavisolibacter ginsenosidimutans (Prokaryotes > Bacteria > Bacteroidota > Flavisolibacter)
Derived from the reference map by orthology, which does not show that the pathway is active here.
Class: Metabolism > Metabolism of cofactors and vitamins

[Cysteine biosynthesis, homocysteine + serine => cysteine (module M00338, complete in this genome)]
(1) L-Serine + L-Homocysteine => L-Cystathionine. L-Serine + L-Homocysteine <=> L-Cystathionine + H2O (R01290, EC 4.2.1.22). Catalysed by cystathionine beta-synthase: FSB75_03930.
(2) L-Cystathionine => L-Cysteine. L-Cystathionine + H2O <=> L-Cysteine + Ammonia + 2-Oxobutanoate (R01001, EC 4.4.1.1). Catalysed by cystathionine gamma-lyase: FSB75_16920.

[Methionine degradation (module M00035, partly present)]
(1) L-Methionine => S-Adenosyl-L-methionine. Orthophosphate + Diphosphate + S-Adenosyl-L-methionine <=> ATP + L-Methionine + H2O (R00177, EC 2.5.1.6). Catalysed by S-adenosylmethionine synthetase: FSB75_03325.
(2) S-Adenosyl-L-methionine => S-Adenosyl-L-homocysteine. Reaction R04858. No gene is listed for this step.
(3) S-Adenosyl-L-homocysteine => L-Homocysteine. S-Adenosyl-L-homocysteine + H2O <=> Adenosine + L-Homocysteine (R00192, EC 3.13.2.1). Catalysed by adenosylhomocysteinase: FSB75_02000.
(4) L-Serine + L-Homocysteine => L-Cystathionine. Reaction R01290 (FSB75_03930), as in step 1 of module M00338.

[C1-unit interconversion, prokaryotes (module M00140, partly present)]
(1) Tetrahydrofolate <=> 5,10-Methylenetetrahydrofolate. 5,10-Methylenetetrahydrofolate + Glycine + H2O <=> Tetrahydrofolate + L-Serine (R00945, EC 2.1.2.1). Catalysed by glycine hydroxymethyltransferase: FSB75_11035.
(2) 5,10-Methylenetetrahydrofolate <=> 5,10-Methenyltetrahydrofolate. 5,10-Methylenetetrahydrofolate + NADP+ <=> 5,10-Methenyltetrahydrofolate + NADPH (R01220, EC 1.5.1.5). Catalysed by methylenetetrahydrofolate dehydrogenase (NADP+) / methenyltetrahydrofolate cyclohydrolase: FSB75_13525.
(3) 5,10-Methenyltetrahydrofolate <=> 10-Formyltetrahydrofolate. 5,10-Methenyltetrahydrofolate + H2O <=> 10-Formyltetrahydrofolate + H+ (R01655, EC 3.5.4.9). Catalysed by methylenetetrahydrofolate dehydrogenase (NADP+) / methenyltetrahydrofolate cyclohydrolase: FSB75_13525.
(4) 10-Formyltetrahydrofolate <=> Tetrahydrofolate. Reaction R00943. No gene is listed for this step.

[Further reactions]
5-Methyltetrahydrofolate <=> Tetrahydrofolate. 5-Methyltetrahydrofolate + L-Homocysteine <=> Tetrahydrofolate + L-Methionine (R00946, EC 2.1.1.13). Catalysed by 5-methyltetrahydrofolate--homocysteine methyltransferase: FSB75_16750, metH (FSB75_16755).
Tetrahydrofolate <=> 5,10-Methylenetetrahydrofolate. [Protein]-S8-aminomethyldihydrolipoyllysine + Tetrahydrofolate <=> Dihydrolipoylprotein + 5,10-Methylenetetrahydrofolate + Ammonia (R04125, EC 2.1.2.10). Catalysed by glycine cleavage system T protein (aminomethyltransferase): gcvT (FSB75_16360).
5,10-Methylenetetrahydrofolate <=> Dihydrofolate. dUMP + 5,10-Methylenetetrahydrofolate <=> Dihydrofolate + dTMP (R02101, EC 2.1.1.45). Catalysed by thymidylate synthase: FSB75_09915.
Dihydrofolate <=> Tetrahydrofolate. Tetrahydrofolate + NAD+ <=> Dihydrofolate + NADH + H+ (R00936, EC 1.5.1.3). Catalysed by dihydrofolate reductase: FSB75_09925.
Dihydrofolate <=> Tetrahydrofolate. Tetrahydrofolate + NADP+ <=> Dihydrofolate + NADPH + H+ (R00939, EC 1.5.1.3). Catalysed by dihydrofolate reductase: FSB75_09925.
5,10-Methylenetetrahydrofolate => 5-Methyltetrahydrofolate. 5-Methyltetrahydrofolate + NAD+ <=> 5,10-Methylenetetrahydrofolate + NADH + H+ (R07168, EC 1.5.1.54). Catalysed by methylenetetrahydrofolate reductase (NADH): metF (FSB75_17475).
5,10-Methenyltetrahydrofolate => Folinic acid. Folinic acid <=> 5,10-Methenyltetrahydrofolate + H2O (R02300, EC 2.1.2.10). Catalysed by glycine cleavage system T protein (aminomethyltransferase): gcvT.
Folinic acid => 5,10-Methenyltetrahydrofolate. ATP + Folinic acid + H+ <=> ADP + Orthophosphate + 5,10-Methenyltetrahydrofolate (R02301, EC 6.3.3.2). Catalysed by 5-formyltetrahydrofolate cyclo-ligase: FSB75_05500.
5,10-Methenyltetrahydrofolate => Tetrahydrofolate. 5'-Phosphoribosylglycinamide + 5,10-Methenyltetrahydrofolate + H2O <=> 5'-Phosphoribosyl-N-formylglycinamide + Tetrahydrofolate (R04326, EC 2.1.2.2). Catalysed by phosphoribosylglycinamide formyltransferase 1: FSB75_16135.
10-Formyltetrahydrofolate <=> Tetrahydrofolate. 10-Formyltetrahydrofolate + 5'-Phosphoribosylglycinamide <=> Tetrahydrofolate + 5'-Phosphoribosyl-N-formylglycinamide (R04325, EC 2.1.2.2). Catalysed by phosphoribosylglycinamide formyltransferase 1: FSB75_16135.
10-Formyltetrahydrofolate <=> Tetrahydrofolate. 10-Formyltetrahydrofolate + 1-(5'-Phosphoribosyl)-5-amino-4-imidazolecarboxamide <=> Tetrahydrofolate + 1-(5'-Phosphoribosyl)-5-formamido-4-imidazolecarboxamide (R04560, EC 2.1.2.3). Catalysed by phosphoribosylaminoimidazolecarboxamide formyltransferase / IMP cyclohydrolase: purH (FSB75_15285).
Folate => Tetrahydrofolate. Tetrahydrofolate + 2 NAD+ <=> Folate + 2 NADH + 2 H+ (R00937, EC 1.5.1.3). Catalysed by dihydrofolate reductase: FSB75_09925.
Folate => Tetrahydrofolate. Tetrahydrofolate + 2 NADP+ <=> Folate + 2 NADPH + 2 H+ (R00940, EC 1.5.1.3). Catalysed by dihydrofolate reductase: FSB75_09925.
Folate <=> Dihydrofolate. Dihydrofolate + NAD+ <=> Folate + NADH + H+ (R02235, EC 1.5.1.3). Catalysed by dihydrofolate reductase: FSB75_09925.
Folate <=> Dihydrofolate. Dihydrofolate + NADP+ <=> Folate + NADPH + H+ (R02236, EC 1.5.1.3). Catalysed by dihydrofolate reductase: FSB75_09925.

[Other genes on the map]
gcvP (FSB75_08785): aminomethyl-transferring glycine dehydrogenase [K00281; EC 1.4.4.2]
lpdA (FSB75_04645): dihydrolipoyl dehydrogenase [K00382; EC 1.8.1.4]
gcvH (FSB75_14225): glycine cleavage system protein GcvH [K02437]

[Modules complete in this genome]
Cysteine biosynthesis, homocysteine + serine => cysteine (M00338)
Glycine cleavage system (M00621)
